Coenzyme metabolism > molybdenum cofactor biosynthesis > modification
Citrus clementina, MapMan bin assignment (PLAZA 5.0)

Identifier: 7.1.4
Parent bin: Coenzyme metabolism > molybdenum cofactor biosynthesis
Child terms with annotated genes: Coenzyme metabolism > molybdenum cofactor biosynthesis > modification > molybdopterin sulfurase (ABA3) (1)

Coenzyme metabolism > molybdenum cofactor biosynthesis > modification > molybdopterin sulfurase (ABA3) (1):
- LOC18033242 (molybdenum cofactor sulfurase)
